Peroxisome - Bacillus smithii
KEGG pathway bsm04146
Organism: Bacillus smithii (Prokaryotes > Bacteria > Bacilli > Bacillus)
The steps and any description are KEGG's general ones. This genome's genes are matched to them by orthology.
Class: Cellular Processes > Transport and catabolism

Genes
  BSM4216_1226: Alpha-methylacyl-CoA racemase [K01796; EC 5.1.99.4]
  BSM4216_1653: Long-chain-fatty-acid--CoA ligase [K01897; EC 6.2.1.3]
  BSM4216_2816: Long-chain-fatty-acid--CoA ligase [K01897; EC 6.2.1.3]
  BSM4216_2851: Isocitrate dehydrogenase [K00031; EC 1.1.1.42]
  BSM4216_3147: Hydroxymethylglutaryl-CoA lyase [K01640; EC 4.1.3.4]
  BSM4216_1333: Catalase [K03781; EC 1.11.1.6]
  BSM4216_2580: Manganese superoxide dismutase [K04564; EC 1.15.1.1]
